A KEGG organism pathway
Organism: Streptomyces roseicoloratus (Prokaryotes > Bacteria > Actinomycetota > Streptomyces)
Genes are placed on KEGG's reference pathway by orthology. The organism may not use every step.

Reactions
4-Cresol => 4-Hydroxybenzaldehyde. 4-Cresol + 4 Oxidized azurin + H2O <=> 4-Hydroxybenzaldehyde + 4 Reduced azurin + 4 H+ (R02675, EC 1.17.9.1). Catalysed by 4-cresol dehydrogenase (hydroxylating) flavoprotein subunit: RGF97_03380.
2,4-Dimethylphenol => 4-Hydroxy-3-methylbenzaldehyde. 2,4-Dimethylphenol + 4 Oxidized azurin + H2O <=> 4-Hydroxy-3-methylbenzaldehyde + 4 Reduced azurin + 4 H+ (R11194, EC 1.17.9.1). Catalysed by 4-cresol dehydrogenase (hydroxylating) flavoprotein subunit: RGF97_03380.

Name of this pathway: Toluene degradation - Streptomyces roseicoloratus
KEGG pathway sroc00623
Class: Metabolism > Xenobiotics biodegradation and metabolism
